A KEGG organism pathway
Organism: Elusimicrobium posterum (Prokaryotes > Bacteria > Elusimicrobiota > Elusimicrobium)
Derived from the reference map by orthology, which does not show that the pathway is active here.
Only part of this genome's gene assignments is listed here.

## Reactions
* Pyruvate <=> Acetyl-CoA. 2 Reduced ferredoxin + Acetyl-CoA + CO2 + 2 H+ <=> 2 Oxidized ferredoxin + Pyruvate + CoA (R01196, EC 1.2.7.1). Catalysed by pyruvate-ferredoxin/flavodoxin oxidoreductase: Dip510_001523.
* Pyruvate <=> Acetyl-CoA. Pyruvate + CoA + Oxidized flavodoxin <=> Acetyl-CoA + CO2 + Reduced flavodoxin (R10866, EC 1.2.8.1). Catalysed by pyruvate-ferredoxin/flavodoxin oxidoreductase: Dip510_001523.
* Acetyl-CoA => Malonyl-CoA. ATP + Acetyl-CoA + HCO3- <=> ADP + Orthophosphate + Malonyl-CoA (R00742, EC 6.4.1.2). Catalysed by acetyl-CoA carboxylase, biotin carboxylase subunit: Dip510_001026.

Name of this pathway: Pyruvate metabolism - Elusimicrobium posterum
KEGG pathway epm00620
Class: Metabolism > Carbohydrate metabolism

## Modules complete in this genome
* Pyruvate oxidation, pyruvate => acetyl-CoA (M00307)
